Pyridoxal 5'-phosphate biosynthesis in Amycolatopsis cihanbeyliensis

Class: Cofactor biosynthesis. Proteins placed by automatic annotation (unreviewed entries).

Member: pyridoxal 5'-phosphate synthase (glutamine hydrolyzing) (EC 4.3.3.6). Genes: pdxS (FB471_0939, A0A542DDY2)
  aldehydo-D-ribose 5-phosphate + D-glyceraldehyde 3-phosphate + L-glutamine = pyridoxal 5'-phosphate + L-glutamate + phosphate + 3 H2O + H(+) [RHEA:31507]
Member: pyridoxal 5'-phosphate synthase (glutamine hydrolyzing) (EC 4.3.3.6); glutaminase (EC 3.5.1.2). Genes: pdxT (FB471_0929, A0A542DDW9)
  aldehydo-D-ribose 5-phosphate + D-glyceraldehyde 3-phosphate + L-glutamine = pyridoxal 5'-phosphate + L-glutamate + phosphate + 3 H2O + H(+) [RHEA:31507]
  L-glutamine + H2O = L-glutamate + NH4(+) [RHEA:15889]
